Vitamin digestion and absorption - Naegleria gruberi
KEGG pathway ngr04977
Organism: Naegleria gruberi (Eukaryotes > Protists > Heterolobosea > Tetramitia)
Derived from the reference map by orthology, which does not show that the pathway is active here.
Class: Organismal Systems > Digestive system

Genes:
- NAEGRDRAFT_34059: hypothetical protein [K14617]
- NAEGRDRAFT_77239: hypothetical protein [K14617]
- NAEGRDRAFT_80202: hypothetical protein [K14617]
- NAEGRDRAFT_572: hypothetical protein [K05678; EC 7.6.2.8]
- NAEGRDRAFT_54705: hypothetical protein [K05665; EC 7.6.2.3]
- NAEGRDRAFT_58916: hypothetical protein [K05665; EC 7.6.2.3]
- NAEGRDRAFT_78220: abc transporter [K05665; EC 7.6.2.3]
- NAEGRDRAFT_79693: abc transporter superfamily protein [K05665; EC 7.6.2.3]
- NAEGRDRAFT_73938: hypothetical protein [K14620]
